Organism: Ruminococcus bromii. Proteins placed by automatic annotation (unreviewed entries).

Member: thymidylate synthase (FAD) (EC 2.1.1.148). Genes: thyX (RBATCC27255_00847, A0A2N0USI8)
  dUMP + (6R)-5,10-methylene-5,6,7,8-tetrahydrofolate + NADPH + H(+) = dTMP + (6S)-5,6,7,8-tetrahydrofolate + NADP(+) [RHEA:29043]

Pathway: dTTP biosynthesis (pyrimidine metabolism) in Ruminococcus bromii.
